# Porphyrin metabolism - Priestia koreensis
KEGG pathway pks00860
Organism: Priestia koreensis (Prokaryotes > Bacteria > Bacilli > Priestia)
Projected from a reference pathway through KEGG orthologs, so not all of it need apply to this organism.
Class: Metabolism > Metabolism of cofactors and vitamins

Porphyrins are a group of chemical compounds with the backbone ring structure consisting of four linked pyrrole units. Metal complexes of porphyrins, as well as those of corrinoids with the one-carbon shorter ring structure, play important biological roles. They include iron-containing heme, magnesium-containing chlorophyll, nickel-containing coenzyme F430 and cobalt-containing cobamide (such as vitamin B12 coenzyme) as shown in this map.

Cobalamin biosynthesis, cobyrinate a,c-diamide => cobalamin (module M00122, complete in this genome)
(1) Cob(II)yrinate a,c diamide => Adenosyl cobyrinate a,c diamide. 2 ATP + 2 Cob(II)yrinate a,c diamide + [Reduced NADPH---hemoprotein reductase] <=> 2 Triphosphate + 2 Adenosyl cobyrinate a,c diamide + [Oxidized NADPH---hemoprotein reductase] (R12184, EC 2.5.1.17). Catalysed by cob(I)alamin adenosyltransferase: IE339_16020; cob(I)alamin adenosyltransferase: IE339_16785.
(2) Adenosyl cobyrinate a,c diamide => Adenosyl cobyrinate hexaamide. Adenosyl cobyrinate a,c diamide + 4 L-Glutamine + 4 ATP + 4 H2O <=> Adenosyl cobyrinate hexaamide + 4 L-Glutamate + 4 Orthophosphate + 4 ADP (R05225, EC 6.3.5.10). Catalysed by adenosylcobyric acid synthase: IE339_16800.
(3) Adenosyl cobyrinate hexaamide => Adenosyl cobinamide. ATP + Adenosyl cobyrinate hexaamide + (R)-1-Aminopropan-2-ol <=> ADP + Orthophosphate + Adenosyl cobinamide (R07302, EC 6.3.1.10). Catalysed by adenosylcobinamide-phosphate synthase: IE339_16050.
(4) Adenosyl cobinamide => Adenosyl cobinamide phosphate. Adenosyl cobinamide + ATP <=> Adenosyl cobinamide phosphate + ADP (R05221, EC 2.7.1.156). Catalysed by adenosylcobinamide kinase / adenosylcobinamide-phosphate guanylyltransferase: IE339_16040. Alternatively: Adenosyl cobinamide + GTP <=> Adenosyl cobinamide phosphate + GDP (R06558, EC 2.7.1.156). Catalysed by adenosylcobinamide kinase / adenosylcobinamide-phosphate guanylyltransferase: IE339_16040.
- Alternative to steps 3-4: Adenosyl cobyrinate hexaamide => Adenosyl cobinamide phosphate. Adenosyl cobyrinate hexaamide + D-1-Aminopropan-2-ol O-phosphate + ATP <=> Adenosyl cobinamide phosphate + ADP + Orthophosphate (R06529, EC 6.3.1.10). Catalysed by adenosylcobinamide-phosphate synthase: IE339_16050.
(5) Adenosyl cobinamide phosphate => Adenosine-GDP-cobinamide. Adenosyl cobinamide phosphate + GTP <=> Adenosine-GDP-cobinamide + Diphosphate (R05222, EC 2.7.7.62). Catalysed by adenosylcobinamide kinase / adenosylcobinamide-phosphate guanylyltransferase: IE339_16040.
(6) New starting compound: Dimethylbenzimidazole => N1-(5-Phospho-alpha-D-ribosyl)-5,6-dimethylbenzimidazole. Nicotinate D-ribonucleotide + Dimethylbenzimidazole <=> Nicotinate + N1-(5-Phospho-alpha-D-ribosyl)-5,6-dimethylbenzimidazole + H+ (R04148, EC 2.4.2.21). Catalysed by nicotinate-nucleotide--dimethylbenzimidazole phosphoribosyltransferase: cobT (IE339_16795).
(7) N1-(5-Phospho-alpha-D-ribosyl)-5,6-dimethylbenzimidazole => alpha-Ribazole. N1-(5-Phospho-alpha-D-ribosyl)-5,6-dimethylbenzimidazole + H2O <=> alpha-Ribazole + Orthophosphate (R04594, EC 3.1.3.73). Catalysed by alpha-ribazole phosphatase: IE339_16030.
(8) Adenosine-GDP-cobinamide + alpha-Ribazole => Cobamide coenzyme. Cobamide coenzyme + GMP <=> Adenosine-GDP-cobinamide + alpha-Ribazole (R05223, EC 2.7.8.26). Catalysed by adenosylcobinamide-GDP ribazoletransferase: cobS (IE339_16035).

Heme biosynthesis, bacteria, glutamyl-tRNA => coproporphyrin III => heme (module M00926, complete in this genome)
(1) L-Glutamyl-tRNA(Glu) => (S)-4-Amino-5-oxopentanoate. L-Glutamyl-tRNA(Glu) + NADPH + H+ <=> (S)-4-Amino-5-oxopentanoate + tRNA(Glu) + NADP+ (R04109, EC 1.2.1.70). Catalysed by glutamyl-tRNA reductase: IE339_19905.
(2) (S)-4-Amino-5-oxopentanoate => 5-Aminolevulinate. 5-Aminolevulinate <=> (S)-4-Amino-5-oxopentanoate (R02272, EC 5.4.3.8). Catalysed by glutamate-1-semialdehyde 2,1-aminomutase: IE339_02655, hemL (IE339_19880).
(3) 5-Aminolevulinate => Porphobilinogen. 2 5-Aminolevulinate <=> Porphobilinogen + 2 H2O (R00036, EC 4.2.1.24). Catalysed by porphobilinogen synthase: hemB (IE339_19885).
(4) Porphobilinogen => Hydroxymethylbilane. 4 Porphobilinogen + H2O <=> Hydroxymethylbilane + 4 Ammonia (R00084, EC 2.5.1.61). Catalysed by hydroxymethylbilane synthase: hemC (IE339_19895).
(5) Hydroxymethylbilane => Uroporphyrinogen III. Hydroxymethylbilane <=> Uroporphyrinogen III + H2O (R03165, EC 4.2.1.75). Catalysed by uroporphyrinogen-III synthase: IE339_19890.
(6) Uroporphyrinogen III => Coproporphyrinogen III. Uroporphyrinogen III <=> Coproporphyrinogen III + 4 CO2 (R03197, EC 4.1.1.37). Catalysed by uroporphyrinogen decarboxylase: hemE (IE339_03370).
(7) Coproporphyrinogen III => Coproporphyrin III. Coproporphyrinogen III + 3 Oxygen <=> Coproporphyrin III + 3 Hydrogen peroxide (R04178, EC 1.3.3.15). Catalysed by protoporphyrinogen/coproporphyrinogen III oxidase: IE339_14495.
(8) Coproporphyrin III => Fe-coproporphyrin III. Fe-coproporphyrin III + 2 H+ <=> Coproporphyrin III + Fe2+ (R11329, EC 4.99.1.9). Catalysed by protoporphyrin/coproporphyrin ferrochelatase: hemH (IE339_03375).
(9) Fe-coproporphyrin III => Heme. Fe-coproporphyrin III + 2 Hydrogen peroxide <=> Heme + 2 CO2 + 4 H2O (R11522, EC 1.3.98.5). Catalysed by hydrogen peroxide-dependent heme synthase: IE339_23015.

Siroheme biosynthesis, glutamyl-tRNA => siroheme (module M00846, complete in this genome)
(1) L-Glutamyl-tRNA(Glu) => (S)-4-Amino-5-oxopentanoate. Reaction R04109 (IE339_19905), as in step 1 of module M00926.
(2) (S)-4-Amino-5-oxopentanoate => 5-Aminolevulinate. Reaction R02272 (IE339_02655, hemL), as in step 2 of module M00926.
(3) 5-Aminolevulinate => Porphobilinogen. Reaction R00036 (hemB), as in step 3 of module M00926.
(4) Porphobilinogen => Hydroxymethylbilane. Reaction R00084 (hemC), as in step 4 of module M00926.
(5) Hydroxymethylbilane => Uroporphyrinogen III. Reaction R03165 (IE339_19890), as in step 5 of module M00926.
(6) Uroporphyrinogen III => Precorrin 2. 2 S-Adenosyl-L-methionine + Uroporphyrinogen III <=> 2 S-Adenosyl-L-homocysteine + Precorrin 2 (R03194, EC 2.1.1.107). Catalysed by uroporphyrin-III C-methyltransferase: cobA (IE339_16790), cobA (IE339_21255).
(7) Precorrin 2 => Sirohydrochlorin. Precorrin 2 + NAD+ <=> Sirohydrochlorin + NADH + H+ (R03947, EC 1.3.1.76). Catalysed by precorrin-2 dehydrogenase: IE339_21245.
(8) Sirohydrochlorin => Siroheme. Siroheme + 2 H+ <=> Fe2+ + Sirohydrochlorin (R02864, EC 4.99.1.4). Catalysed by sirohydrochlorin ferrochelatase: IE339_21250.

Cobalamin biosynthesis, anaerobic, uroporphyrinogen III => sirohydrochlorin => cobyrinate a,c-diamide (module M00924, partly present)
(1) Uroporphyrinogen III => Precorrin 2. Reaction R03194 (cobA), as in step 6 of module M00846.
(2) Precorrin 2 => Sirohydrochlorin. Reaction R03947 (IE339_21245), as in step 7 of module M00846.
(3) Sirohydrochlorin => Cobalt-sirohydrochlorin. Sirohydrochlorin + Cobalt ion <=> Cobalt-sirohydrochlorin + 2 H+ (R05807, EC 4.99.1.3). Catalysed by sirohydrochlorin cobaltochelatase: IE339_16845.
(4) Cobalt-sirohydrochlorin => Cobalt-factor III. Cobalt-sirohydrochlorin + S-Adenosyl-L-methionine <=> Cobalt-factor III + S-Adenosyl-L-homocysteine (R05808, EC 2.1.1.151). Catalysed by precorrin-2/cobalt-factor-2 C20-methyltransferase: cobI (IE339_16820).
(5) Cobalt-factor III => Cobalt-precorrin 4. S-Adenosyl-L-methionine + Cobalt-factor III + Reduced acceptor <=> S-Adenosyl-L-homocysteine + Cobalt-precorrin 4 + Acceptor (R11580, EC 2.1.1.272). Catalysed by cobalt-factor III methyltransferase: cobJ (IE339_16850).
(6) Cobalt-precorrin 4 => Cobalt-precorrin 5A. Cobalt-precorrin 4 + S-Adenosyl-L-methionine <=> Cobalt-precorrin 5A + S-Adenosyl-L-homocysteine (R05810, EC 2.1.1.271). Catalysed by precorrin-4/cobalt-precorrin-4 C11-methyltransferase: cobM (IE339_16815).
(7) Cobalt-precorrin 5A => Cobalt-precorrin 5B. Cobalt-precorrin 5A + H2O <=> Cobalt-precorrin 5B + Acetaldehyde (R07772, EC 3.7.1.12). Catalysed by cobalt-precorrin 5A hydrolase: IE339_16810.
(8) Cobalt-precorrin 5B => Cobalt-precorrin 6. Cobalt-precorrin 5B + S-Adenosyl-L-methionine <=> Cobalt-precorrin 6 + S-Adenosyl-L-homocysteine (R07773, EC 2.1.1.195). Catalysed by cobalt-precorrin-5B (C1)-methyltransferase: IE339_16830.
(9) Cobalt-precorrin 6 => Cobalt-dihydro-precorrin 6. Cobalt-precorrin 6 + NADH + H+ <=> Cobalt-dihydro-precorrin 6 + NAD+ (R05812, EC 1.3.1.106). Catalysed by precorrin-6A/cobalt-precorrin-6A reductase: cobK (IE339_16840).
(10) Cobalt-dihydro-precorrin 6 => Cobalt-precorrin 7. Cobalt-dihydro-precorrin 6 + S-Adenosyl-L-methionine <=> Cobalt-precorrin 7 + S-Adenosyl-L-homocysteine + CO2 (R07774, EC 2.1.1.196). Catalysed by precorrin-6B C5,15-methyltransferase / cobalt-precorrin-6B C5,C15-methyltransferase: cbiE (IE339_16825).
(11) Cobalt-precorrin 7 => Cobalt-precorrin 8. Cobalt-precorrin 7 + S-Adenosyl-L-methionine <=> Cobalt-precorrin 8 + S-Adenosyl-L-homocysteine (R07775, EC 2.1.1.289). Catalysed by precorrin-6B C5,15-methyltransferase / cobalt-precorrin-6B C5,C15-methyltransferase: cbiE.
(12) Cobalt-precorrin 8 <=> Cobyrinate (R05814, EC 5.4.99.60). Catalysed by precorrin-8X/cobalt-precorrin-8 methylmutase: IE339_16835.
(13) Cobyrinate => Cob(II)yrinate a,c diamide. Cobyrinate + 2 L-Glutamine + 2 ATP + 2 H2O <=> Cob(II)yrinate a,c diamide + 2 L-Glutamate + 2 ADP + 2 Orthophosphate (R05815, EC 6.3.5.11). Catalysed by cobyrinic acid a,c-diamide synthase: IE339_16805.

Heme biosynthesis, plants and bacteria, glutamate => heme (module M00121, partly present)
(1) L-Glutamate => L-Glutamyl-tRNA(Glu). Reaction R05578. No gene is listed for this step.
(2) L-Glutamyl-tRNA(Glu) => (S)-4-Amino-5-oxopentanoate. Reaction R04109 (IE339_19905), as in step 1 of module M00926.
(3) (S)-4-Amino-5-oxopentanoate => 5-Aminolevulinate. Reaction R02272 (IE339_02655, hemL), as in step 2 of module M00926.
(4) 5-Aminolevulinate => Porphobilinogen. Reaction R00036 (hemB), as in step 3 of module M00926.
(5) Porphobilinogen => Hydroxymethylbilane. Reaction R00084 (hemC), as in step 4 of module M00926.
(6) Hydroxymethylbilane => Uroporphyrinogen III. Reaction R03165 (IE339_19890), as in step 5 of module M00926.
(7) Uroporphyrinogen III => Coproporphyrinogen III. Reaction R03197 (hemE), as in step 6 of module M00926.
(8) Coproporphyrinogen III => Protoporphyrinogen IX. Coproporphyrinogen III + 2 S-Adenosyl-L-methionine <=> Protoporphyrinogen IX + 2 CO2 + 2 L-Methionine + 2 5'-Deoxyadenosine (R06895, EC 1.3.98.3). Catalysed by oxygen-independent coproporphyrinogen III oxidase: IE339_03225, IE339_19250.
(9) Protoporphyrinogen IX => Protoporphyrin. Protoporphyrinogen IX + 3 Oxygen <=> Protoporphyrin + 3 Hydrogen peroxide (R03222, EC 1.3.3.4). Catalysed by protoporphyrinogen/coproporphyrinogen III oxidase: IE339_14495.
(10) Protoporphyrin => Heme. Protoporphyrin + Fe2+ <=> Heme + 2 H+ (R00310, EC 4.98.1.1). Catalysed by protoporphyrin/coproporphyrin ferrochelatase: hemH.

Cobalamin biosynthesis, aerobic, uroporphyrinogen III => precorrin 2 => cobyrinate a,c-diamide (module M00925, partly present)
(1) Uroporphyrinogen III => Precorrin 2. Reaction R03194 (cobA), as in step 6 of module M00846.
(2) Precorrin 2 => Precorrin 3A. S-Adenosyl-L-methionine + Precorrin 2 <=> S-Adenosyl-L-homocysteine + Precorrin 3A + H+ (R03948, EC 2.1.1.130). Catalysed by precorrin-2/cobalt-factor-2 C20-methyltransferase: cobI.
(3) Precorrin 3A => Precorrin 3B. Reaction R05217. No gene is listed for this step.
(4) Precorrin 3B => Precorrin 4. Reaction R05180. No gene is listed for this step.
(5) Precorrin 4 => Precorrin 5. S-Adenosyl-L-methionine + Precorrin 4 <=> S-Adenosyl-L-homocysteine + Precorrin 5 (R05181, EC 2.1.1.133). Catalysed by precorrin-4/cobalt-precorrin-4 C11-methyltransferase: cobM.
(6) Precorrin 5 => Precorrin 6X. Reaction R05219. No gene is listed for this step.
(7) Precorrin 6X => Precorrin 6Y. Precorrin 6Y + NADP+ <=> Precorrin 6X + NADPH + H+ (R05150, EC 1.3.1.54). Catalysed by precorrin-6A/cobalt-precorrin-6A reductase: cobK.
(8) Precorrin 6Y => Precorrin 8X. 2 S-Adenosyl-L-methionine + Precorrin 6Y <=> 2 S-Adenosyl-L-homocysteine + Precorrin 8X + CO2 (R05149, EC 2.1.1.132). Catalysed by precorrin-6B C5,15-methyltransferase / cobalt-precorrin-6B C5,C15-methyltransferase: cbiE.
(9) Precorrin 8X <=> Hydrogenobyrinate (R05177, EC 5.4.99.61). Catalysed by precorrin-8X/cobalt-precorrin-8 methylmutase: IE339_16835.
(10) Hydrogenobyrinate => Hydrogenobyrinate a,c diamide. Hydrogenobyrinate + 2 L-Glutamine + 2 ATP + 2 H2O <=> Hydrogenobyrinate a,c diamide + 2 Orthophosphate + 2 L-Glutamate + 2 ADP (R05224, EC 6.3.5.9). Catalysed by cobyrinic acid a,c-diamide synthase: IE339_16805.
(11) Hydrogenobyrinate a,c diamide => Cob(II)yrinate a,c diamide. Reaction R05227. No gene is listed for this step.

Further reactions
- Cob(I)yrinate a,c diamide => Adenosyl cobyrinate a,c diamide. Cob(I)yrinate a,c diamide + ATP <=> Adenosyl cobyrinate a,c diamide + Triphosphate (R05220, EC 2.5.1.17). Catalysed by cob(I)alamin adenosyltransferase: IE339_16020; cob(I)alamin adenosyltransferase: IE339_16785.
- Uroporphyrinogen I => Coproporphyrinogen I. Uroporphyrinogen I <=> Coproporphyrinogen I + 4 CO2 (R04972, EC 4.1.1.37). Catalysed by uroporphyrinogen decarboxylase: hemE.
- Heme => Heme O. Heme + H2O + trans,trans-Farnesyl diphosphate <=> Heme O + Diphosphate (R07411, EC 2.5.1.141). Catalysed by heme o synthase: IE339_05685, IE339_14325.
- Heme O => Heme A. Heme O + H2O + 2 Acceptor <=> Heme A + 2 Reduced acceptor (R07412, EC 1.17.99.9). Catalysed by heme a synthase: IE339_05680.
- Heme => 5-Oxo-delta-bilirubin + Fe2+. Heme + 5 Reduced acceptor + 4 Oxygen <=> 5-Oxo-delta-bilirubin + Fe2+ + Formaldehyde + 5 Acceptor + 4 H2O (R10468, EC 1.14.99.48). Catalysed by heme oxygenase (staphylobilin-producing): IE339_13780, IE339_16400.
- Adenosyl cobinamide => Adenosyl cobyrinate hexaamide. Adenosyl cobyrinate hexaamide + (R)-1-Aminopropan-2-ol <=> Adenosyl cobinamide + H2O (R05226, EC 3.5.1.90). Catalysed by adenosylcobinamide hydrolase: IE339_16055.
- Cob(I)alamin => Cobamide coenzyme. ATP + Cob(I)alamin <=> Triphosphate + Cobamide coenzyme (R01492, EC 2.5.1.17). Catalysed by cob(I)alamin adenosyltransferase: IE339_16020; cob(I)alamin adenosyltransferase: IE339_16785.
- Cobinamide => Adenosyl cobinamide. ATP + Cobinamide <=> Triphosphate + Adenosyl cobinamide (R07268, EC 2.5.1.17). Catalysed by cob(I)alamin adenosyltransferase: IE339_16020; cob(I)alamin adenosyltransferase: IE339_16785.

Modules complete in this genome
- Cobalamin biosynthesis, cobyrinate a,c-diamide => cobalamin (M00122)
- Siroheme biosynthesis, glutamyl-tRNA => siroheme (M00846)
- Heme biosynthesis, bacteria, glutamyl-tRNA => coproporphyrin III => heme (M00926)
